AGORA2 Serratia marcescens subsp marcescens Db11: Sulfur metabolism
Organism: Serratia marcescens subsp marcescens Db11
8 reactions and 12 genes.

reaction | equation | compartment | EC | gene rule | PMID
Adenosine phosphosulfate reductase (Menaquinol) | Menaquinol 8 + Phosphoadenosine phosphosulfate -> 2 proton + Menaquinone 8 + adenosine 3,5-bismonophosphate(4-) + Sulfite | cytosol | 1.8.4.8 | 615.1.peg.3994 | -
sulfite reductase (NADPH2) | 3 Water + Hydrogen sulfide + 3 Nicotinamide adenine dinucleotide phosphate <-> 5 proton + 3 Nicotinamide adenine dinucleotide phosphate - reduced + Sulfite | cytosol | 1.8.2.2 | (g.245248.CDS.269 or g.245248.CDS.170) and g.245248.CDS.371 | -
Thiosulfate Sulfurtransferase | hydrogen cyanide + thiosulfate(2-) <-> proton + Sulfite + thiocyanate | cytosol | 2.8.1.1 | g.245248.CDS.3615 | -
Sulfate adenyltransferase | ATP + GTP + Water + sulfate -> 5-adenylyl sulfate(2-) + GDP + hydrogenphosphate + Diphosphate | cytosol | 2.7.7.4 | 615.1.peg.3989 or 615.1.peg.3990 | -
Taurine dioxygenase | 2-Oxoglutarate + O2 + Taurine -> Aminoacetaldehyde + Carbon dioxide + proton + Sulfite + Succinate | cytosol | 1.14.11.17 | g.245248.CDS.3844 | -
FMN-dependent monooxygenase taurine | Reduced FMN + O2 + Taurine -> Aminoacetaldehyde + FMN + Water + proton + Sulfite | cytosol | - | g.245248.CDS.1033 or g.245248.CDS.2059 | -
AMP,sulfite:thioredoxin-disulfide oxidoreductase(adenosine-5-phosphosulfate-forming) | Water + Phosphoadenosine phosphosulfate + Reduced thioredoxin -> AMP + 2 proton + hydrogenphosphate + Sulfite + Oxidized thioredoxin | cytosol | 1.8.4.10 | g.245248.CDS.427 and unknown gene | -
Thioredoxin reductase (EC 1.8.1.9) | proton + Nicotinamide adenine dinucleotide phosphate - reduced + Oxidized thioredoxin <-> Nicotinamide adenine dinucleotide phosphate + Reduced thioredoxin | cytosol | 1.8.1.9 | g.245248.CDS.847 | -

Genes: 615.1.peg.3994, g.245248.CDS.427, 615.1.peg.3989, 615.1.peg.3990, g.245248.CDS.269, g.245248.CDS.170, g.245248.CDS.371, g.245248.CDS.3844, g.245248.CDS.1033, g.245248.CDS.2059, g.245248.CDS.3615, g.245248.CDS.847